5-methoxycarbonylmethyl-2-thiouridine-tRNA biosynthesis in Anopheles stephensi

Class: tRNA modification. Proteins placed by automatic annotation (unreviewed entries).

Member: tRNA carboxymethyluridine synthase (EC 2.3.1.311). Genes: ASTEI02985 (A0A182Y3E9)
  uridine(34) in tRNA + acetyl-CoA + S-adenosyl-L-methionine + H2O = 5-(carboxymethyl)uridine(34) in tRNA + 5'-deoxyadenosine + L-methionine + CoA + 2 H(+) [RHEA:61020]
Other members. Genes: ASTEI00291 (A0A182XVQ5), ASTEI00980 (A0A182XXP4), ASTEI02243 (A0A182Y1A7), ASTEI03134 (A0A182Y3U8), ASTEI04538 (A0A182Y7V2), ASTEI04613 (A0A182Y827), ASTEI06018 (A0A182YC32), ASTEI08537 (A0A182YJA1), ASTEI09481 (A0A182YLZ5)
